A KEGG organism pathway
Organism: Salipiger sp. CCB-MM3 (Prokaryotes > Bacteria > Alphaproteobacteria > Salipiger)
Projected from a reference pathway through KEGG orthologs, so not all of it need apply to this organism.

[Reaction sequence 1]
Step 1: Propanoyl-CoA => (S)-Methylmalonyl-CoA. ATP + Propanoyl-CoA + HCO3- <=> ADP + Orthophosphate + (S)-Methylmalonyl-CoA (R01859, EC 6.4.1.3). Catalysed by propionyl-CoA carboxylase alpha subunit: AYJ57_16710; propionyl-CoA carboxylase beta subunit: AYJ57_16685.
Step 2: (S)-Methylmalonyl-CoA <=> (R)-Methylmalonyl-CoA. (R)-Methylmalonyl-CoA <=> (S)-Methylmalonyl-CoA (R02765, EC 5.1.99.1). Catalysed by methylmalonyl-CoA/ethylmalonyl-CoA epimerase: AYJ57_06825.
Step 3: (R)-Methylmalonyl-CoA <=> Succinyl-CoA (R00833, EC 5.4.99.2). Catalysed by methylmalonyl-CoA mutase: AYJ57_16720.

[Reaction sequence 2 (genes listed for only part of it)]
Step 1: L-Leucine <=> 4-Methyl-2-oxopentanoate. L-Leucine + 2-Oxoglutarate <=> 4-Methyl-2-oxopentanoate + L-Glutamate (R01090, EC 2.6.1.42). Catalysed by branched-chain amino acid aminotransferase: AYJ57_14530, AYJ57_07635, AYJ57_04750.
Step 2: 4-Methyl-2-oxopentanoate + Enzyme N6-(lipoyl)lysine => [Dihydrolipoyllysine-residue (2-methylpropanoyl)transferase] S-(3-methylbutanoyl)dihydrolipoyllysine. Reaction R07601 then R07602. No gene is listed for this step.
Step 3: [Dihydrolipoyllysine-residue (2-methylpropanoyl)transferase] S-(3-methylbutanoyl)dihydrolipoyllysine => 3-Methylbutanoyl-CoA + Enzyme N6-(dihydrolipoyl)lysine. Reaction R04097. No gene is listed for this step.
Step 4: Enzyme N6-(dihydrolipoyl)lysine => Enzyme N6-(lipoyl)lysine. Enzyme N6-(dihydrolipoyl)lysine + NAD+ <=> Enzyme N6-(lipoyl)lysine + NADH + H+ (R07618, EC 1.8.1.4). Catalysed by dihydrolipoyl dehydrogenase: AYJ57_03000, AYJ57_22990, AYJ57_04615.
Step 5: From the product of step 3: 3-Methylbutanoyl-CoA => 3-Methylcrotonyl-CoA. 3-Methylbutanoyl-CoA + FAD <=> 3-Methylcrotonyl-CoA + FADH2 (R04095, EC 1.3.8.4, 1.3.8.7). Catalysed by acyl-CoA dehydrogenase: AYJ57_19890; isovaleryl-CoA dehydrogenase: AYJ57_02775.
Step 6: 3-Methylcrotonyl-CoA => 3-Methylglutaconyl-CoA. ATP + 3-Methylcrotonyl-CoA + HCO3- <=> ADP + Orthophosphate + 3-Methylglutaconyl-CoA (R04138, EC 6.4.1.4). Catalysed by 3-methylcrotonyl-CoA carboxylase alpha subunit: AYJ57_02755; 3-methylcrotonyl-CoA carboxylase beta subunit: AYJ57_02760.
Step 7: 3-Methylglutaconyl-CoA <=> (S)-3-Hydroxy-3-methylglutaryl-CoA. (S)-3-Hydroxy-3-methylglutaryl-CoA <=> 3-Methylglutaconyl-CoA + H2O (R02085, EC 4.2.1.18). Catalysed by methylglutaconyl-CoA hydratase: AYJ57_02740.
Step 8: (S)-3-Hydroxy-3-methylglutaryl-CoA => Acetoacetate. (S)-3-Hydroxy-3-methylglutaryl-CoA <=> Acetyl-CoA + Acetoacetate (R01360, EC 4.1.3.4). Catalysed by hydroxymethylglutaryl-CoA lyase: AYJ57_02745, AYJ57_15165.

[Further reactions]
- (S)-2-Methylbutanoyl-CoA => 2-Methylbut-2-enoyl-CoA. (S)-2-Methylbutanoyl-CoA + Acceptor <=> 2-Methylbut-2-enoyl-CoA + Reduced acceptor (R03172, EC 1.3.8.7). Catalysed by acyl-CoA dehydrogenase: AYJ57_19890.
- 2-Methylacetoacetyl-CoA => Propanoyl-CoA + Acetyl-CoA. Propanoyl-CoA + Acetyl-CoA <=> CoA + 2-Methylacetoacetyl-CoA (R00927, EC 2.3.1.16). Catalysed by acetyl-CoA acyltransferase: AYJ57_11220.
- Acetyl-CoA <=> Acetoacetyl-CoA. 2 Acetyl-CoA <=> CoA + Acetoacetyl-CoA (R00238, EC 2.3.1.16, 2.3.1.9). Catalysed by acetyl-CoA C-acetyltransferase: AYJ57_15015, AYJ57_20090, AYJ57_07995, AYJ57_09725; acetyl-CoA acyltransferase: AYJ57_11220.
- 2-Methylpropanoyl-CoA => 2-Methylprop-2-enoyl-CoA. 2-Methylpropanoyl-CoA + Acceptor <=> 2-Methylprop-2-enoyl-CoA + Reduced acceptor (R02661, EC 1.3.8.7). Catalysed by acyl-CoA dehydrogenase: AYJ57_19890.
- (S)-3-Hydroxyisobutyrate <=> (S)-Methylmalonate semialdehyde. (S)-3-Hydroxyisobutyrate + NAD+ <=> (S)-Methylmalonate semialdehyde + NADH + H+ (R05066, EC 1.1.1.31). Catalysed by 3-hydroxyisobutyrate dehydrogenase: AYJ57_01805, AYJ57_19265, AYJ57_00810.
- (S)-Methylmalonate semialdehyde => Methylmalonate. (S)-Methylmalonate semialdehyde + NAD+ + H2O <=> Methylmalonate + NADH + H+ (R03869, EC 1.2.1.3). Catalysed by aldehyde dehydrogenase (NAD+): AYJ57_22440, AYJ57_05440, AYJ57_16490, AYJ57_06430, AYJ57_24865, AYJ57_19270.
- Acetoacetate <=> Acetoacetyl-CoA. Succinyl-CoA + Acetoacetate <=> Succinate + Acetoacetyl-CoA (R00410, EC 2.8.3.5). Catalysed by 3-oxoacid CoA-transferase subunit A: AYJ57_14620; 3-oxoacid CoA-transferase subunit B: AYJ57_14615.
- L-Valine <=> 3-Methyl-2-oxobutanoic acid. L-Valine + 2-Oxoglutarate <=> 3-Methyl-2-oxobutanoic acid + L-Glutamate (R01214, EC 2.6.1.42). Catalysed by branched-chain amino acid aminotransferase: AYJ57_14530, AYJ57_07635, AYJ57_04750.
- 2-Methyl-3-oxopropanoate => Propanoyl-CoA. 2-Methyl-3-oxopropanoate + CoA + NAD+ <=> Propanoyl-CoA + CO2 + NADH + H+ (R00922, EC 1.2.1.27). Catalysed by malonate-semialdehyde dehydrogenase (acetylating) / methylmalonate-semialdehyde dehydrogenase: AYJ57_01465.
- L-Isoleucine <=> (S)-3-Methyl-2-oxopentanoic acid. L-Isoleucine + 2-Oxoglutarate <=> (S)-3-Methyl-2-oxopentanoic acid + L-Glutamate (R02199, EC 2.6.1.42). Catalysed by branched-chain amino acid aminotransferase: AYJ57_14530, AYJ57_07635, AYJ57_04750.

Name of this pathway: Valine, leucine and isoleucine degradation - Salipiger sp. CCB-MM3
KEGG pathway yan00280
Class: Metabolism > Amino acid metabolism

[Modules complete in this genome]
- Propanoyl-CoA metabolism, propanoyl-CoA => succinyl-CoA (M00741)
